Protein lipoylation via endogenous pathway in Micromonospora auratinigra

Class: Protein modification. Proteins placed by automatic annotation (unreviewed entries).

Sub-pathway: protein N(6)-(lipoyl)lysine from octanoyl-[acyl-carrier-protein]
Step 1 of 2: lipoyl(octanoyl) transferase (EC 2.3.1.181). Genes: lipB (GA0070611_2921, A0A1A8ZMR4)
  octanoyl-[ACP] + L-lysyl-[protein] = N(6)-octanoyl-L-lysyl-[protein] + holo-[ACP] + H(+) [RHEA:17665]
Step 2 of 2: lipoyl synthase (EC 2.8.1.8). Genes: lipA (GA0070611_2928, A0A1A8ZML9)
  [[Fe-S] cluster scaffold protein carrying a second [4Fe-4S](2+) cluster] + N(6)-octanoyl-L-lysyl-[protein] + 2 oxidized [2Fe-2S]-[ferredoxin] + 2 S-adenosyl-L-methionine + 4 H(+) = [[Fe-S] cluster scaffold protein] + N(6)-[(R)-dihydrolipoyl]-L-lysyl-[protein] + 4 Fe(3+) + 2 hydrogen sulfide + 2 5'-deoxyadenosine + 2 L-methionine + 2 reduced [2Fe-2S]-[ferredoxin] [RHEA:16585]
